One subsystem of Path2Models BMID000000141591, a genome-scale metabolic model of Rickettsia montanensis (strain OSU 85-930): 3 reactions and 3 genes.
The model assigns no subsystems; reactions are grouped by the KEGG pathway of their KEGG reaction, so a group may be only a fragment of its pathway. Arrows are two-way because the pipeline did not curate directions.

1. L-Valine:2-oxoglutarate aminotransferase, EC 2.6.1.42, 2.6.1.6
   3-methyl-2-oxobutanoate + L-glutamate <=> L-valine zwitterion + 2-oxoglutarate  (intracellular)
   Genes: MCI_00080
   KEGG R01214

2. ATP:dephospho-CoA 3'-phosphotransferase, EC 2.7.1.24
   H(+) + CoA + ADP <=> ATP + 3'-dephospho-CoA(2-)  (intracellular)
   Genes: MCI_02845
   KEGG R00130

3. CoA:apo-[acyl-carrier-protein] pantetheinephosphotransferase, EC 2.7.8.-, 2.7.8.7
   CoA + apo-[acyl-carrier protein] <=> adenosine 3',5'-bisphosphate + holo-[acyl-carrier protein]  (intracellular)
   Genes: MCI_01610
   KEGG R01625

Genes: MCI_00080, MCI_02845, MCI_01610

Subsystem: Pantothenate and CoA biosynthesis